Glycerophospholipid metabolism in Clostridium celatum DSM 1785

Class: Membrane lipid metabolism. Proteins placed by automatic annotation (unreviewed entries).

Member: glycerol-3-phosphate dehydrogenase [NAD(P)(+)] (EC 1.1.1.94); glycerol-3-phosphate dehydrogenase (NAD(+)) (EC 1.1.1.8). Genes: gpsA (HMPREF0216_01831, L1QFB7)
  sn-glycerol 3-phosphate + NAD(+) = dihydroxyacetone phosphate + NADH + H(+) [RHEA:11092]
  sn-glycerol 3-phosphate + NADP(+) = dihydroxyacetone phosphate + NADPH + H(+) [RHEA:11096]
